Proline degradation in Salinimicrobium tongyeongense HN-2-9-2

Genome GCF_026109735.1 (Bacteroidota); 2 of 2 orthologous groups present.

- AdhE, Succinate-semialdehyde dehydrogenase (COG1012; EC 1.2.1.16): JRG66_RS01530 (WP_265163986.1, 467 aa), JRG66_RS03275 (WP_265164319.1, 541 aa), JRG66_RS08125 (WP_265162269.1, 519 aa), JRG66_RS09840 (WP_265162596.1, 525 aa), JRG66_RS13980 (WP_265163381.1, 450 aa)
  (1) succinate semialdehyde + NADP(+) + H2O = succinate + NADPH + 2 H(+). (2) succinate semialdehyde + NAD(+) + H2O = succinate + NADH + 2 H(+)
- PutA, Proline dehydrogenase (COG0506; EC 1.5.5.2): JRG66_RS14330 (WP_265163445.1, 403 aa)
  L-proline + a quinone = (S)-1-pyrroline-5-carboxylate + a quinol + H(+)
